One subsystem of Lelliottia_amnigena_S32_bc32_testmultiplegenomes (TheMEMOLab/SalmonMicrobialGenomeAtlas_SMGA), a genome-scale metabolic model of Lelliottia amnigena: 7 reactions and 15 genes.
The model file names no subsystems; reactions are grouped by the subsystem or pathway that their identifiers have in BiGG, VMH, KEGG or MetaCyc, so a group may be only a fragment of its pathway.

1. Hydrogen Coenzyme F420 oxidoreductase, EC 1.12.98.1
   Hydrogen + coF240 <=> coF240h  (cytosol)
   Genes: Lelliottia_amnigena_S32_bc32__testmultiplegenomes.RAST.CDS.4279 or Lelliottia_amnigena_S32_bc32__testmultiplegenomes.RAST.CDS.292 or Lelliottia_amnigena_S32_bc32__testmultiplegenomes.RAST.CDS.293

2. S Formylglutathione hydrolase, EC 3.1.2.12
   H2O + S-Formylglutathione <=> H+ + Reduced glutathione + Formate  (cytosol)
   Genes: Lelliottia_amnigena_S32_bc32__testmultiplegenomes.RAST.CDS.4583

3. S hydroxymethylglutathione synthase, EC 4.4.1.22
   Reduced glutathione + Formaldehyde <=> Hydroxymethylglutathione  (cytosol)
   Genes: unknown gene

4. S hydroxymethylglutathione dehydrogenase, EC 1.-.-.-, 1.1.1.284
   Nicotinamide adenine dinucleotide + Hydroxymethylglutathione <=> H+ + Nicotinamide adenine dinucleotide - reduced + S-Formylglutathione  (cytosol)
   Genes: Lelliottia_amnigena_S32_bc32__testmultiplegenomes.RAST.CDS.5856 or Lelliottia_amnigena_S32_bc32__testmultiplegenomes.RAST.CDS.5858 or Lelliottia_amnigena_S32_bc32__testmultiplegenomes.RAST.CDS.5857 or Lelliottia_amnigena_S32_bc32__testmultiplegenomes.RAST.CDS.5855

5. ATP D fructose 6 phosphate 1 phosphotransferase, EC 2.7.1.11
   ATP + D-Fructose 6-phosphate => H+ + ADP + D-Fructose 1,6-bisphosphate  (cytosol)
   Genes: Lelliottia_amnigena_S32_bc32__testmultiplegenomes.RAST.CDS.486 or Lelliottia_amnigena_S32_bc32__testmultiplegenomes.RAST.CDS.2766

6. D Fructose 1 6 bisphosphate 1 phosphohydrolase, EC 3.1.3.11
   H2O + D-Fructose 1,6-bisphosphate => Phosphate + D-Fructose 6-phosphate  (cytosol)
   Genes: (Lelliottia_amnigena_S32_bc32__testmultiplegenomes.RAST.CDS.2052 or Lelliottia_amnigena_S32_bc32__testmultiplegenomes.RAST.CDS.2053) or Lelliottia_amnigena_S32_bc32__testmultiplegenomes.RAST.CDS.2774

7. D fructose 1 6 bisphosphate D glyceraldehyde 3 phosphate lyase glycerone phosphate forming, EC 4.1.2.13
   D-Fructose 1,6-bisphosphate <=> Dihydroxyacetone phosphate + Glyceraldehyde 3-phosphate  (cytosol)
   Genes: Lelliottia_amnigena_S32_bc32__testmultiplegenomes.RAST.CDS.3736 or Lelliottia_amnigena_S32_bc32__testmultiplegenomes.RAST.CDS.4662

Subsystem: Methane metabolism